Tyrosine, Tryptophan, and Phenylalanine Metabolism in Aliifodinibius roseus DSM 21986
Subsystem of EMBL GEMs Aliifodinibius roseus DSM 21986, a genome-scale metabolic model of Aliifodinibius roseus DSM 21986. It holds 21 reactions and 23 genes.
The model file names no subsystems; reactions are grouped by the subsystem or pathway that their identifiers have in BiGG, VMH, KEGG or MetaCyc, so a group may be only a fragment of its pathway.

1. 3-deoxy-D-arabino-heptulosonate 7-phosphate synthetase (DDPA), EC 2.5.1.54
   D-Erythrose 4-phosphate + H2O + Phosphoenolpyruvate -> 2-Dehydro-3-deoxy-D-arabino-heptonate 7-phosphate + Phosphate  (cytosol)
   Genes: WP_073060342.1

2. 3-dehydroquinate synthase (DHQS), EC 4.2.3.4
   2-Dehydro-3-deoxy-D-arabino-heptonate 7-phosphate -> 3-Dehydroquinate + Phosphate  (cytosol)
   Genes: WP_073063728.1 or WP_073063732.1 or WP_073063962.1

3. 3-dehydroquinate dehydratase, irreversible (DHQTi), EC 4.2.1.10
   3-Dehydroquinate -> 3-Dehydroshikimate + H2O  (cytosol)
   Genes: WP_073059583.1

4. Shikimate dehydrogenase (SHK3Dr), EC 1.1.1.282
   3-Dehydroshikimate + H+ + Nicotinamide adenine dinucleotide phosphate - reduced <-> Nicotinamide adenine dinucleotide phosphate + Shikimate  (cytosol)
   Genes: WP_073058894.1

5. Shikimate kinase (SHKK), EC 2.7.1.71
   ATP + Shikimate -> ADP + H+ + Shikimate 5-phosphate  (cytosol)
   Genes: WP_073063728.1

6. 3-phosphoshikimate 1-carboxyvinyltransferase (PSCVT), EC 2.5.1.19
   Phosphoenolpyruvate + Shikimate 5-phosphate <-> 5-O-(1-Carboxyvinyl)-3-phosphoshikimate + Phosphate  (cytosol)
   Genes: WP_073063800.1

7. Chorismate synthase (CHORS), EC 4.2.3.5
   5-O-(1-Carboxyvinyl)-3-phosphoshikimate -> Chorismate + Phosphate  (cytosol)
   Genes: WP_073067417.1

8. Anthranilate synthase (ANS), EC 4.1.3.27
   Chorismate + L-Glutamine -> Anthranilate + L-Glutamate + H+ + Pyruvate  (cytosol)
   Genes: WP_073058902.1 or WP_073058903.1 or WP_073068066.1 or (WP_073058900.1 and WP_073058902.1)

9. Anthranilate phosphoribosyltransferase (ANPRT), EC 2.4.2.18
   Anthranilate + 5-Phospho-alpha-D-ribose 1-diphosphate -> Diphosphate + N-(5-Phospho-D-ribosyl)anthranilate  (cytosol)
   Genes: WP_073058903.1

10. Phosphoribosylanthranilate isomerase (irreversible) (PRAIi), EC 5.3.1.24
   N-(5-Phospho-D-ribosyl)anthranilate -> 1-(2-Carboxyphenylamino)-1-deoxy-D-ribulose 5-phosphate  (cytosol)
   Genes: WP_073058905.1

11. Indole-3-glycerol-phosphate synthase (IGPS), EC 4.1.1.48
   1-(2-Carboxyphenylamino)-1-deoxy-D-ribulose 5-phosphate + H+ -> C'-(3-Indolyl)-glycerol 3-phosphate + CO2 + H2O  (cytosol)
   Genes: WP_073058902.1 or WP_073058904.1

12. Tryptophan synthase (indoleglycerol phosphate) (TRPS1), EC 4.2.1.20
   C'-(3-Indolyl)-glycerol 3-phosphate + L-Serine -> Glyceraldehyde 3-phosphate + H2O + L-Tryptophan  (cytosol)
   Genes: WP_073058907.1 or (WP_073058906.1 and WP_073058907.1) or (WP_073058907.1 and WP_073067552.1)

13. Tryptophanase (L-tryptophan) (TRPAS2), EC 4.1.99.1
   H2O + L-Tryptophan <-> Indole + Ammonium + Pyruvate  (cytosol)
   Genes: WP_073064917.1

14. Tryptophan synthase (indole) (TRPS2), EC 4.2.1.20
   Indole + L-Serine -> H2O + L-Tryptophan  (cytosol)
   Genes: WP_073058906.1 or WP_073067552.1

15. Tryptophan synthase (indoleglycerol phosphate) (TRPS3), EC 4.2.1.20
   C'-(3-Indolyl)-glycerol 3-phosphate -> Glyceraldehyde 3-phosphate + Indole  (cytosol)
   Genes: WP_073058907.1

16. Phenylalanine transaminase (PHETA1), EC 2.6.1.9
   2-Oxoglutarate + L-Phenylalanine <-> L-Glutamate + Phenylpyruvate  (cytosol)
   Genes: WP_073058991.1 or WP_073061078.1 or WP_073067395.1

17. Tyrosine transaminase (TYRTA), EC 2.6.1.1, 2.6.1.5, 2.6.1.57
   2-Oxoglutarate + L-Tyrosine <-> 3-(4-Hydroxyphenyl)pyruvate + L-Glutamate  (cytosol)
   Genes: WP_073058991.1 or WP_073061078.1 or WP_073067395.1

18. Indolepyruvate ferredoxin oxidoreductase (phenylpyvurate) (IOR2b)
   Coenzyme A + Phenylpyruvate + Ferredoxin (oxidized form 4:2) <-> CO2 + H+ + Phenylacetyl-CoA + Ferredoxin (reduced form 4:2)  (cytosol)

19. Chorismate mutase (CHORM), EC 5.4.99.5
   Chorismate -> Prephenate  (cytosol)
   Genes: WP_073059793.1 or WP_073062027.1

20. Prephenate dehydrogenase (PPND), EC 1.3.1.12
   Nicotinamide adenine dinucleotide + Prephenate -> 3-(4-Hydroxyphenyl)pyruvate + CO2 + Nicotinamide adenine dinucleotide - reduced  (cytosol)
   Genes: WP_073062027.1 or WP_073063800.1

21. Prephenate dehydratase (PPNDH), EC 4.2.1.91
   H+ + Prephenate -> CO2 + H2O + Phenylpyruvate  (cytosol)
   Genes: WP_073059793.1